Phytoene biosynthesis in Streptosporangium becharense

Class: Carotenoid biosynthesis. Proteins placed by automatic annotation (unreviewed entries).

Other members. Genes: F4562_006500 (A0A7W9MKA5)
